Lipoprotein biosynthesis (N-acyl transfer) in Roseicyclus persicicus

Class: Protein modification. Proteins placed by automatic annotation (unreviewed entries).

Member: apolipoprotein N-acyltransferase (EC 2.3.1.269). Genes: lnt (HCU73_01395, A0A7X6JW11)
  N-terminal S-1,2-diacyl-sn-glyceryl-L-cysteinyl-[lipoprotein] + a glycerophospholipid = N-acyl-S-1,2-diacyl-sn-glyceryl-L-cysteinyl-[lipoprotein] + a 2-acyl-sn-glycero-3-phospholipid + H(+) [RHEA:48228]
